FAD biosynthesis in Paramicrobacterium agarici

Class: Cofactor biosynthesis. Proteins placed by automatic annotation (unreviewed entries).

Sub-pathway: FAD from FMN
Step 1 of 1: FAD synthase (EC 2.7.7.2); riboflavin kinase (EC 2.7.1.26). Genes: ATJ78_1926 (A0A2A9DXA9)
  FMN + ATP + H(+) = FAD + diphosphate [RHEA:17237]
  riboflavin + ATP = FMN + ADP + H(+) [RHEA:14357]
